IMP biosynthesis via de novo pathway in Gordonia bronchialis DSM 43247

Class: Purine metabolism. Proteins placed by automatic annotation (unreviewed entries).

Sub-pathway: IMP from 5-formamido-1-(5-phospho-D-ribosyl)imidazole-4-carboxamide
Step 1 of 1: IMP cyclohydrolase (EC 3.5.4.10); phosphoribosylaminoimidazolecarboxamide formyltransferase (EC 2.1.2.3). Genes: purH (Gbro_1367, D0L694)
  IMP + H2O = 5-formamido-1-(5-phospho-D-ribosyl)imidazole-4-carboxamide [RHEA:18445]
  (6R)-10-formyltetrahydrofolate + 5-amino-1-(5-phospho-beta-D-ribosyl)imidazole-4-carboxamide = 5-formamido-1-(5-phospho-D-ribosyl)imidazole-4-carboxamide + (6S)-5,6,7,8-tetrahydrofolate [RHEA:22192]

Sub-pathway: N(1)-(5-phospho-D-ribosyl)glycinamide from 5-phospho-alpha-D-ribose 1-diphosphate
Step 1 of 2: amidophosphoribosyltransferase (EC 2.4.2.14). Genes: purF (Gbro_0948, D0L435)
  5-phospho-beta-D-ribosylamine + L-glutamate + diphosphate = 5-phospho-alpha-D-ribose 1-diphosphate + L-glutamine + H2O [RHEA:14905]
Step 2 of 2: phosphoribosylamine--glycine ligase (EC 6.3.4.13). Genes: purD (Gbro_0831, D0L3E5)
  5-phospho-beta-D-ribosylamine + glycine + ATP = N(1)-(5-phospho-beta-D-ribosyl)glycinamide + ADP + phosphate + H(+) [RHEA:17453]

Sub-pathway: N(2)-formyl-N(1)-(5-phospho-D-ribosyl)glycinamide from N(1)-(5-phospho-D-ribosyl)glycinamide (10-formyl THF route)
Step 1 of 1: phosphoribosylglycinamide formyltransferase 1 (EC 2.1.2.2). Genes: purN (Gbro_1366, D0L693)
  N(1)-(5-phospho-beta-D-ribosyl)glycinamide + (6R)-10-formyltetrahydrofolate = N(2)-formyl-N(1)-(5-phospho-beta-D-ribosyl)glycinamide + (6S)-5,6,7,8-tetrahydrofolate + H(+) [RHEA:15053]

Sub-pathway: N(2)-formyl-N(1)-(5-phospho-D-ribosyl)glycinamide from N(1)-(5-phospho-D-ribosyl)glycinamide (formate route)
Step 1 of 1: phosphoribosylglycinamide formyltransferase 2 (EC 6.3.1.21). Genes: purT (Gbro_4045, D0L4I7)
  N(1)-(5-phospho-beta-D-ribosyl)glycinamide + formate + ATP = N(2)-formyl-N(1)-(5-phospho-beta-D-ribosyl)glycinamide + ADP + phosphate + H(+) [RHEA:24829]

Sub-pathway: 5-amino-1-(5-phospho-D-ribosyl)imidazole from N(2)-formyl-N(1)-(5-phospho-D-ribosyl)glycinamide
Step 1 of 2: phosphoribosylformylglycinamidine synthase (EC 6.3.5.3). Genes: purS (Gbro_0846, D0L3G0), purL (Gbro_0937, D0L3Q0)
  N(2)-formyl-N(1)-(5-phospho-beta-D-ribosyl)glycinamide + L-glutamine + ATP + H2O = 2-formamido-N(1)-(5-O-phospho-beta-D-ribosyl)acetamidine + L-glutamate + ADP + phosphate + H(+) [RHEA:17129]
Step 1 of 2: phosphoribosylformylglycinamidine synthase (EC 6.3.5.3); glutaminase (EC 3.5.1.2). Genes: purQ (Gbro_0847, D0L3G1)
  N(2)-formyl-N(1)-(5-phospho-beta-D-ribosyl)glycinamide + L-glutamine + ATP + H2O = 2-formamido-N(1)-(5-O-phospho-beta-D-ribosyl)acetamidine + L-glutamate + ADP + phosphate + H(+) [RHEA:17129]
  L-glutamine + H2O = L-glutamate + NH4(+) [RHEA:15889]
Step 2 of 2: phosphoribosylformylglycinamidine cyclo-ligase (EC 6.3.3.1). Genes: purM (Gbro_0949, D0L436)
  2-formamido-N(1)-(5-O-phospho-beta-D-ribosyl)acetamidine + ATP = 5-amino-1-(5-phospho-beta-D-ribosyl)imidazole + ADP + phosphate + H(+) [RHEA:23032]

Sub-pathway: 5-amino-1-(5-phospho-D-ribosyl)imidazole-4-carboxylate from 5-amino-1-(5-phospho-D-ribosyl)imidazole (N5-CAIR route)
Step 1 of 2: 5-(carboxyamino)imidazole ribonucleotide synthase (EC 6.3.4.18). Genes: purK (Gbro_1847, D0L8T6)
  5-amino-1-(5-phospho-beta-D-ribosyl)imidazole + hydrogencarbonate + ATP = 5-carboxyamino-1-(5-phospho-D-ribosyl)imidazole + ADP + phosphate + 2 H(+) [RHEA:19317]
Step 2 of 2: 5-(carboxyamino)imidazole ribonucleotide mutase (EC 5.4.99.18). Genes: purE (Gbro_1848, D0L8T7)
  5-carboxyamino-1-(5-phospho-D-ribosyl)imidazole + H(+) = 5-amino-1-(5-phospho-D-ribosyl)imidazole-4-carboxylate [RHEA:13193]

Sub-pathway: 5-amino-1-(5-phospho-D-ribosyl)imidazole-4-carboxamide from 5-amino-1-(5-phospho-D-ribosyl)imidazole-4-carboxylate
Step 1 of 2: phosphoribosylaminoimidazolesuccinocarboxamide synthase (EC 6.3.2.6). Genes: purC (Gbro_0840, D0L3F4)
  5-amino-1-(5-phospho-D-ribosyl)imidazole-4-carboxylate + L-aspartate + ATP = (2S)-2-[5-amino-1-(5-phospho-beta-D-ribosyl)imidazole-4-carboxamido]succinate + ADP + phosphate + 2 H(+) [RHEA:22628]
Step 2 of 2: adenylosuccinate lyase (EC 4.3.2.2). Genes: Gbro_0838 (D0L3F2)
  N(6)-(1,2-dicarboxyethyl)-AMP = fumarate + AMP [RHEA:16853]
  (2S)-2-[5-amino-1-(5-phospho-beta-D-ribosyl)imidazole-4-carboxamido]succinate = 5-amino-1-(5-phospho-beta-D-ribosyl)imidazole-4-carboxamide + fumarate [RHEA:23920]

Sub-pathway: formate from 10-formyl-5,6,7,8-tetrahydrofolate
Step 1 of 1: formyltetrahydrofolate deformylase (EC 3.5.1.10). Genes: purU (Gbro_0786, D0L2X7)
  (6R)-10-formyltetrahydrofolate + H2O = (6S)-5,6,7,8-tetrahydrofolate + formate + H(+) [RHEA:19833]
